Acetyl-CoA biosynthesis in Nocardia fluminea

Class: Metabolic intermediate biosynthesis. Proteins placed by automatic annotation (unreviewed entries).

Sub-pathway: acetyl-CoA from acetate
Step 1 of 2: acetate kinase (EC 2.7.2.1). Genes: ackA (ATK86_3419, A0A2N3VBL8)
  acetate + ATP = acetyl phosphate + ADP [RHEA:11352]
Step 2 of 2: phosphate acetyltransferase (EC 2.3.1.8). Genes: ATK86_3418 (A0A2N3VBN1)
  acetyl-CoA + phosphate = acetyl phosphate + CoA [RHEA:19521]
